# Peptidoglycan biosynthesis - Tichowtungia aerotolerans
KEGG pathway taer00550
Organism: Tichowtungia aerotolerans (Prokaryotes > Bacteria > Kiritimatiellota > Tichowtungia)
Projected from a reference pathway through KEGG orthologs, so not all of it need apply to this organism.
Class: Metabolism > Glycan biosynthesis and metabolism

Peptidoglycan is a macromolecule made of long aminosugar strands cross-linked by short peptides. It forms the cell wall in bacteria surrounding the cytoplasmic membrane. The glycan strands are typically comprised of repeating N-acetylglucosamine (GlcNAc) and N-acetylmuramic acid (MurNAc) disaccharides. Each MurNAc is linked to a peptide of three to five amino acid residues. Disaccharide subunits are first assembled on the cytoplasmic side of the bacterial membrane on a polyisoprenoid anchor (lipid I and II). Polymerization of disaccharide subunits by transglycosylases and cross-linking of glycan strands by transpeptidases occur on the other side of the membrane. Bacterial cell wall biosynthesis inhibitors form a major class of antibiotics.

Reactions:
UDP-N-acetyl-alpha-D-glucosamine => UDP-N-acetyl-3-(1-carboxyvinyl)-D-glucosamine. Phosphoenolpyruvate + UDP-N-acetyl-alpha-D-glucosamine <=> UDP-N-acetyl-3-(1-carboxyvinyl)-D-glucosamine + Orthophosphate (R00660, EC 2.5.1.7). Catalysed by UDP-N-acetylglucosamine 1-carboxyvinyltransferase: murA (GT409_05870).
UDP-N-acetyl-3-(1-carboxyvinyl)-D-glucosamine => UDP-N-acetylmuramate. UDP-N-acetylmuramate + NAD+ <=> UDP-N-acetyl-3-(1-carboxyvinyl)-D-glucosamine + NADH + H+ (R03191, EC 1.3.1.98). Catalysed by UDP-N-acetylmuramate dehydrogenase: murB (GT409_15415).
UDP-N-acetylmuramate => UDP-N-acetylmuramoyl-L-alanine. ATP + UDP-N-acetylmuramate + L-Alanine <=> ADP + Orthophosphate + UDP-N-acetylmuramoyl-L-alanine (R03193, EC 6.3.2.8). Catalysed by UDP-N-acetylmuramate--alanine ligase: GT409_00220, GT409_15205.
UDP-N-acetylmuramoyl-L-alanine => UDP-N-acetylmuramoyl-L-alanyl-D-glutamate. ATP + UDP-N-acetylmuramoyl-L-alanine + D-Glutamate <=> ADP + Orthophosphate + UDP-N-acetylmuramoyl-L-alanyl-D-glutamate (R02783, EC 6.3.2.9). Catalysed by UDP-N-acetylmuramoylalanine--D-glutamate ligase: murD (GT409_09800).
UDP-N-acetylmuramoyl-L-alanyl-gamma-D-glutamyl-L-lysine + D-Alanyl-D-alanine => UDPMurNAc(oyl-L-Ala-D-gamma-Glu-L-Lys-D-Ala-D-Ala). ATP + UDP-N-acetylmuramoyl-L-alanyl-gamma-D-glutamyl-L-lysine + D-Alanyl-D-alanine <=> ADP + Orthophosphate + UDPMurNAc(oyl-L-Ala-D-gamma-Glu-L-Lys-D-Ala-D-Ala) (R04573, EC 6.3.2.10). Catalysed by UDP-N-acetylmuramoyl-tripeptide--D-alanyl-D-alanine ligase: GT409_00365.
UDPMurNAc(oyl-L-Ala-D-gamma-Glu-L-Lys-D-Ala-D-Ala) + di-trans,poly-cis-Undecaprenyl phosphate => MurAc(oyl-L-Ala-D-gamma-Glu-L-Lys-D-Ala-D-Ala)-diphospho-undecaprenol. UDPMurNAc(oyl-L-Ala-D-gamma-Glu-L-Lys-D-Ala-D-Ala) + di-trans,poly-cis-Undecaprenyl phosphate <=> UMP + MurAc(oyl-L-Ala-D-gamma-Glu-L-Lys-D-Ala-D-Ala)-diphospho-undecaprenol (R05629, EC 2.7.8.13). Catalysed by phospho-N-acetylmuramoyl-pentapeptide-transferase: mraY (GT409_00360).
MurAc(oyl-L-Ala-D-gamma-Glu-L-Lys-D-Ala-D-Ala)-diphospho-undecaprenol => Undecaprenyl-diphospho-N-acetylmuramoyl-(N-acetylglucosamine)-L-alanyl-gamma-D-glutamyl-L-lysyl-D-alanyl-D-alanine. MurAc(oyl-L-Ala-D-gamma-Glu-L-Lys-D-Ala-D-Ala)-diphospho-undecaprenol + UDP-N-acetyl-alpha-D-glucosamine <=> Undecaprenyl-diphospho-N-acetylmuramoyl-(N-acetylglucosamine)-L-alanyl-gamma-D-glutamyl-L-lysyl-D-alanyl-D-alanine + UDP (R05662, EC 2.4.1.227). Catalysed by UDP-N-acetylglucosamine--N-acetylmuramyl-(pentapeptide) pyrophosphoryl-undecaprenol N-acetylglucosamine transferase: GT409_15210.
UDP-N-acetylmuramoyl-L-alanyl-D-glutamate => UDP-N-acetylmuramoyl-L-alanyl-gamma-D-glutamyl-meso-2,6-diaminopimelate. ATP + UDP-N-acetylmuramoyl-L-alanyl-D-glutamate + meso-2,6-Diaminoheptanedioate <=> ADP + Orthophosphate + UDP-N-acetylmuramoyl-L-alanyl-gamma-D-glutamyl-meso-2,6-diaminopimelate (R02788, EC 6.3.2.13). Catalysed by UDP-N-acetylmuramoyl-L-alanyl-D-glutamate--2,6-diaminopimelate ligase: GT409_00370.
UDP-N-acetylmuramoyl-L-alanyl-gamma-D-glutamyl-meso-2,6-diaminopimelate + D-Alanyl-D-alanine => UDP-N-acetylmuramoyl-L-alanyl-D-glutamyl-6-carboxy-L-lysyl-D-alanyl-D-alanine. ATP + UDP-N-acetylmuramoyl-L-alanyl-gamma-D-glutamyl-meso-2,6-diaminopimelate + D-Alanyl-D-alanine <=> ADP + Orthophosphate + UDP-N-acetylmuramoyl-L-alanyl-D-glutamyl-6-carboxy-L-lysyl-D-alanyl-D-alanine (R04617, EC 6.3.2.10). Catalysed by UDP-N-acetylmuramoyl-tripeptide--D-alanyl-D-alanine ligase: GT409_00365.
UDP-N-acetylmuramoyl-L-alanyl-D-glutamyl-6-carboxy-L-lysyl-D-alanyl-D-alanine + di-trans,poly-cis-Undecaprenyl phosphate => Undecaprenyl-diphospho-N-acetylmuramoyl-L-alanyl-D-glutamyl-meso-2,6-diaminopimeloyl-D-alanyl-D-alanine. UDP-N-acetylmuramoyl-L-alanyl-D-glutamyl-6-carboxy-L-lysyl-D-alanyl-D-alanine + di-trans,poly-cis-Undecaprenyl phosphate <=> UMP + Undecaprenyl-diphospho-N-acetylmuramoyl-L-alanyl-D-glutamyl-meso-2,6-diaminopimeloyl-D-alanyl-D-alanine (R05630, EC 2.7.8.13). Catalysed by phospho-N-acetylmuramoyl-pentapeptide-transferase: mraY.
Undecaprenyl-diphospho-N-acetylmuramoyl-L-alanyl-D-glutamyl-meso-2,6-diaminopimeloyl-D-alanyl-D-alanine => Undecaprenyl-diphospho-N-acetylmuramoyl-(N-acetylglucosamine)-L-alanyl-D-glutamyl-meso-2,6-diaminopimeloyl-D-alanyl-D-alanine. Undecaprenyl-diphospho-N-acetylmuramoyl-L-alanyl-D-glutamyl-meso-2,6-diaminopimeloyl-D-alanyl-D-alanine + UDP-N-acetyl-alpha-D-glucosamine <=> Undecaprenyl-diphospho-N-acetylmuramoyl-(N-acetylglucosamine)-L-alanyl-D-glutamyl-meso-2,6-diaminopimeloyl-D-alanyl-D-alanine + UDP (R05032, EC 2.4.1.227). Catalysed by UDP-N-acetylglucosamine--N-acetylmuramyl-(pentapeptide) pyrophosphoryl-undecaprenol N-acetylglucosamine transferase: GT409_15210.
UDP-N-acetyl-3-(1-carboxyvinyl)-D-glucosamine => UDP-N-acetylmuramate. UDP-N-acetylmuramate + NADP+ <=> UDP-N-acetyl-3-(1-carboxyvinyl)-D-glucosamine + NADPH + H+ (R03192, EC 1.3.1.98). Catalysed by UDP-N-acetylmuramate dehydrogenase: murB.
D-Alanine <=> D-Alanyl-D-alanine. ATP + 2 D-Alanine <=> ADP + Orthophosphate + D-Alanyl-D-alanine (R01150, EC 6.3.2.4). Catalysed by D-alanine-D-alanine ligase: GT409_11755.
trans,trans-Farnesyl diphosphate => di-trans,poly-cis-Undecaprenyl diphosphate. trans,trans-Farnesyl diphosphate + 8 Isopentenyl diphosphate <=> di-trans,poly-cis-Undecaprenyl diphosphate + 8 Diphosphate (R06447, EC 2.5.1.31). Catalysed by undecaprenyl diphosphate synthase: GT409_12460.
di-trans,poly-cis-Undecaprenyl diphosphate => di-trans,poly-cis-Undecaprenyl phosphate. di-trans,poly-cis-Undecaprenyl diphosphate + H2O <=> di-trans,poly-cis-Undecaprenyl phosphate + Orthophosphate (R05627, EC 3.6.1.27). Catalysed by undecaprenyl-diphosphatase: GT409_14480.

Other genes on the map:
ftsW (GT409_09810): putative lipid II flippase FtsW [K03588; EC 2.4.99.28]
rodA (GT409_13700): rod shape-determining protein RodA [K05837; EC 2.4.99.28]
mrdA (GT409_13705): penicillin-binding protein 2 [K05515; EC 3.4.16.4]
GT409_00375: penicillin-binding protein [K03587; EC 3.4.16.4]
GT409_14435: D-alanyl-D-alanine carboxypeptidase [K07258; EC 3.4.16.4]
